A KEGG organism pathway
Organism: Microcystis protocystis (Prokaryotes > Bacteria > Cyanobacteriota > Microcystis)
The steps and any description are KEGG's general ones. This genome's genes are matched to them by orthology.
Only part of this genome's gene assignments is listed here.

[Reaction sequence 1 (genes listed for only part of it)]
Step 1: Acetyl-[acyl-carrier protein] + Malonyl-[acyl-carrier protein] => Acetoacetyl-[acp]. Reaction R04355.
Step 2: Acetoacetyl-[acp] <=> (3R)-3-Hydroxybutanoyl-[acyl-carrier protein]. Reaction R04533.
Step 3: (3R)-3-Hydroxybutanoyl-[acyl-carrier protein] <=> But-2-enoyl-[acyl-carrier protein]. Reaction R04428.
Step 4: But-2-enoyl-[acyl-carrier protein] <=> Butyryl-[acp]. Butyryl-[acp] + NAD+ <=> But-2-enoyl-[acyl-carrier protein] + NADH + H+ (R04429, EC 1.3.1.9). Catalysed by enoyl-[acyl-carrier protein] reductase I: fabI (ACQY1X_09005). Alternatively: Butyryl-[acp] + NADP+ <=> But-2-enoyl-[acyl-carrier protein] + NADPH + H+ (R04430, EC 1.3.1.10). Catalysed by enoyl-[acyl-carrier protein] reductase I: fabI.
Step 5: Butyryl-[acp] + Malonyl-[acyl-carrier protein] => 3-Oxohexanoyl-[acp]. Reaction R04952.
Step 6: 3-Oxohexanoyl-[acp] <=> (3R)-3-Hydroxyhexanoyl-[acyl-carrier protein]. Reaction R04953.
Step 7: (3R)-3-Hydroxyhexanoyl-[acyl-carrier protein] <=> trans-Hex-2-enoyl-[acp]. Reaction R04954.
Step 8: trans-Hex-2-enoyl-[acp] <=> Hexanoyl-[acp]. Hexanoyl-[acp] + NAD+ <=> trans-Hex-2-enoyl-[acp] + NADH + H+ (R04955, EC 1.3.1.9). Catalysed by enoyl-[acyl-carrier protein] reductase I: fabI. Alternatively: Hexanoyl-[acp] + NADP+ <=> trans-Hex-2-enoyl-[acp] + NADPH + H+ (R04956, EC 1.3.1.10). Catalysed by enoyl-[acyl-carrier protein] reductase I: fabI.
Step 9: Hexanoyl-[acp] + Malonyl-[acyl-carrier protein] => 3-Oxooctanoyl-[acp]. Reaction R04957.
Step 10: 3-Oxooctanoyl-[acp] <=> (3R)-3-Hydroxyoctanoyl-[acyl-carrier protein]. Reaction R04536.
Step 11: (3R)-3-Hydroxyoctanoyl-[acyl-carrier protein] <=> trans-Oct-2-enoyl-[acp]. Reaction R04537.
Step 12: trans-Oct-2-enoyl-[acp] <=> Octanoyl-[acp]. Octanoyl-[acp] + NAD+ <=> trans-Oct-2-enoyl-[acp] + NADH + H+ (R04958, EC 1.3.1.9). Catalysed by enoyl-[acyl-carrier protein] reductase I: fabI. Alternatively: Octanoyl-[acp] + NADP+ <=> trans-Oct-2-enoyl-[acp] + NADPH + H+ (R04959, EC 1.3.1.10). Catalysed by enoyl-[acyl-carrier protein] reductase I: fabI.
Step 13: Octanoyl-[acp] + Malonyl-[acyl-carrier protein] => 3-Oxodecanoyl-[acp]. Reaction R04960.
Step 14: 3-Oxodecanoyl-[acp] <=> (3R)-3-Hydroxydecanoyl-[acyl-carrier protein]. Reaction R04534.
Step 15: (3R)-3-Hydroxydecanoyl-[acyl-carrier protein] <=> trans-Dec-2-enoyl-[acp]. Reaction R04535.
Step 16: trans-Dec-2-enoyl-[acp] <=> Decanoyl-[acp]. Decanoyl-[acp] + NAD+ <=> trans-Dec-2-enoyl-[acp] + NADH + H+ (R04961, EC 1.3.1.9). Catalysed by enoyl-[acyl-carrier protein] reductase I: fabI. Alternatively: Decanoyl-[acp] + NADP+ <=> trans-Dec-2-enoyl-[acp] + NADPH + H+ (R04962, EC 1.3.1.10). Catalysed by enoyl-[acyl-carrier protein] reductase I: fabI.
Step 17: Decanoyl-[acp] + Malonyl-[acyl-carrier protein] => 3-Oxododecanoyl-[acp]. Reaction R04963.
Step 18: 3-Oxododecanoyl-[acp] <=> (3R)-3-Hydroxydodecanoyl-[acyl-carrier protein]. Reaction R04964.
Step 19: (3R)-3-Hydroxydodecanoyl-[acyl-carrier protein] <=> trans-Dodec-2-enoyl-[acp]. Reaction R04965.
Step 20: trans-Dodec-2-enoyl-[acp] <=> Dodecanoyl-[acyl-carrier protein]. Dodecanoyl-[acyl-carrier protein] + NAD+ <=> trans-Dodec-2-enoyl-[acp] + NADH + H+ (R04724, EC 1.3.1.9). Catalysed by enoyl-[acyl-carrier protein] reductase I: fabI. Alternatively: Dodecanoyl-[acyl-carrier protein] + NADP+ <=> trans-Dodec-2-enoyl-[acp] + NADPH + H+ (R04725, EC 1.3.1.10). Catalysed by enoyl-[acyl-carrier protein] reductase I: fabI.
Step 21: Dodecanoyl-[acyl-carrier protein] + Malonyl-[acyl-carrier protein] => 3-Oxotetradecanoyl-[acp]. Reaction R04726.
Step 22: 3-Oxotetradecanoyl-[acp] <=> (3R)-3-Hydroxytetradecanoyl-[acyl-carrier protein]. Reaction R04566.
Step 23: (3R)-3-Hydroxytetradecanoyl-[acyl-carrier protein] <=> trans-Tetradec-2-enoyl-[acp]. Reaction R04568.
Step 24: trans-Tetradec-2-enoyl-[acp] <=> Tetradecanoyl-[acp]. Tetradecanoyl-[acp] + NAD+ <=> trans-Tetradec-2-enoyl-[acp] + NADH + H+ (R04966, EC 1.3.1.9). Catalysed by enoyl-[acyl-carrier protein] reductase I: fabI. Alternatively: Tetradecanoyl-[acp] + NADP+ <=> trans-Tetradec-2-enoyl-[acp] + NADPH + H+ (R04967, EC 1.3.1.10). Catalysed by enoyl-[acyl-carrier protein] reductase I: fabI.
Step 25: Tetradecanoyl-[acp] + Malonyl-[acyl-carrier protein] => 3-Oxohexadecanoyl-[acp]. Reaction R04968.
Step 26: 3-Oxohexadecanoyl-[acp] <=> (3R)-3-Hydroxypalmitoyl-[acyl-carrier protein]. Reaction R04543.
Step 27: (3R)-3-Hydroxypalmitoyl-[acyl-carrier protein] <=> trans-Hexadec-2-enoyl-[acp]. Reaction R04544.
Step 28: trans-Hexadec-2-enoyl-[acp] <=> Hexadecanoyl-[acp]. Hexadecanoyl-[acp] + NAD+ <=> trans-Hexadec-2-enoyl-[acp] + NADH + H+ (R04969, EC 1.3.1.9). Catalysed by enoyl-[acyl-carrier protein] reductase I: fabI. Alternatively: Hexadecanoyl-[acp] + NADP+ <=> trans-Hexadec-2-enoyl-[acp] + NADPH + H+ (R04970, EC 1.3.1.10). Catalysed by enoyl-[acyl-carrier protein] reductase I: fabI.

[Further reactions]
  Acetyl-CoA <=> Malonyl-CoA. ATP + Acetyl-CoA + HCO3- <=> ADP + Orthophosphate + Malonyl-CoA (R00742, EC 6.4.1.2). Catalysed by acetyl-CoA carboxylase, biotin carboxylase subunit: accC (ACQY1X_07185); acetyl-CoA carboxylase carboxyl transferase subunit beta: accD (ACQY1X_06230); acetyl-CoA carboxylase biotin carboxyl carrier protein: accB (ACQY1X_06450).
  Acetyl-CoA + Malonyl-[acyl-carrier protein] => Acetoacetyl-[acp]. Acetyl-CoA + Malonyl-[acyl-carrier protein] <=> Acetoacetyl-[acp] + CoA + CO2 (R10707, EC 2.3.1.180). Catalysed by 3-oxoacyl-[acyl-carrier-protein] synthase III: ACQY1X_13555.
  Hexadecanoic acid => Palmitoyl-CoA. ATP + Hexadecanoic acid + CoA <=> AMP + Palmitoyl-CoA + Diphosphate (R01280, EC 6.2.1.3). Catalysed by long-chain-fatty-acid---CoA ligase: ACQY1X_04015.
  trans-2,3-Dehydroacyl-[acyl-carrier protein] <=> Acyl-[acyl-carrier protein]. Acyl-[acyl-carrier protein] + NAD+ <=> trans-2,3-Dehydroacyl-[acyl-carrier protein] + NADH + H+ (R01403, EC 1.3.1.9). Catalysed by enoyl-[acyl-carrier protein] reductase I: fabI.
  trans-2,3-Dehydroacyl-[acyl-carrier protein] <=> Acyl-[acyl-carrier protein]. Acyl-[acyl-carrier protein] + NADP+ <=> trans-2,3-Dehydroacyl-[acyl-carrier protein] + NADPH + H+ (R01404, EC 1.3.1.10). Catalysed by enoyl-[acyl-carrier protein] reductase I: fabI.
  (2E)-Octadecenoyl-[acp] <=> Octadecanoyl-[acyl-carrier protein]. (2E)-Octadecenoyl-[acp] + NADH + H+ <=> Octadecanoyl-[acyl-carrier protein] + NAD+ (R07765, EC 1.3.1.9). Catalysed by enoyl-[acyl-carrier protein] reductase I: fabI.
  Long-chain fatty acid => Long-chain acyl-CoA. ATP + Long-chain fatty acid + CoA <=> AMP + Diphosphate + Long-chain acyl-CoA (R00390, EC 6.2.1.3). Catalysed by long-chain-fatty-acid---CoA ligase: ACQY1X_04015.

The pathway described above: Fatty acid biosynthesis - Microcystis protocystis
KEGG pathway mprc00061
Class: Metabolism > Lipid metabolism

[Modules complete in this genome]
  beta-Oxidation, acyl-CoA synthesis (M00086)
  Fatty acid biosynthesis, elongation (M00083)
